Clusters of the STRING functional association network
Organism: Roseburia faecis
Each line gives the genes, then the name.

CUM69616.1, macB_1, phoR_1, basR, CUM69676.1, yycF_3, srrB, macB_3, CUM82866.1, CUN16048.1, lolD_4, phoR_9, walR_5 -> Mixed, incl. MacB, ATP-binding domain, and FtsX-like permease family
yycF_3, srrB, macB_3, CUM82866.1, CUN16048.1, lolD_4, phoR_9, walR_5 -> Mixed, incl. MacB, ATP-binding domain, and ABC3 transporter permease protein domain
CUM69616.1, macB_1, phoR_1, basR, CUM69676.1 -> Mixed, incl. MacB, ATP-binding domain, and FtsX-like permease family
CUN00756.1, phoR_6, srrA_4, CUN00798.1, CUN00822.1 -> Mixed, incl. LexA-like, and Domain of unknown function (DUF4352)
phoR_8, CUN07737.1, CUN07752.1, drrA_3, sphR -> Mixed, incl. Signal transduction histidine kinase/phosphatase, lantibiotic regulatory protein MprB, and OmpR/PhoB-type DNA-binding domain
rlmCD_1, yhaM, mutS2, srrA_1, phoR_4 -> Mixed, incl. DNA mismatch repair protein MutS, core, and Met-10+ like-protein
CUM94222.1, walR_3, phoR_5, CUM94264.1, qmcA, yqiK -> Mixed, incl. Band 7 domain, and Protein of unknown function DUF975
CUM69435.1, lolD_1, cusS, yycF_1, CUM69495.1 -> Mixed, incl. ABC transporter, lipoprotein release, LolD-like, and ABC3 transporter permease protein domain
lacA_2, graR_1, graS_1, lolD_3, CUN10521.1, CUN10532.1, CUN10543.1, CUN10555.1, CUN10566.1, CUN17124.1, macB_5, graS_2, graR_2 -> Mixed, incl. CAAX-box protein processing, and FtsX-like permease family
secDF, CUN03996.1, secA_2, secG, misCB -> Translocation
lacA_2, graR_1, graS_1, lolD_3, CUN10521.1 -> Mixed, incl. Galactoside O-acetyltransferase LacA-like, and Lipoprotein
yycF_2, yycG_1, macB_2, CUM71346.1, CUN20485.1, CUN20489.1, yycF_5, cssS, CUN20517.1, CUN20526.1, drrA_4, CUN20922.1, xerC_4 -> Mostly uncharacterized, incl. ABC-2 family transporter protein, and Transposon-encoded protein TnpV
yycF_5, cssS, CUN20517.1, CUN20526.1, drrA_4 -> Mixed, incl. ABC-2 family transporter protein, and OmpR/PhoB-type DNA-binding domain
yycF_2, yycG_1, macB_2, CUM71346.1, CUN20922.1, xerC_4 -> Mixed, incl. ABC transporter, lipoprotein release, LolD-like, and ABC3 transporter permease protein domain
drrA_1, CUM82628.1, CUM82642.1, CUM82658.1, lchA1, cnrH_1, CUM93422.1, ecsA_2, CUM93459.1, CUM93474.1, arlR_2, prrB -> Mixed, incl. ABC-2 family transporter protein, and Signal transduction histidine kinase/phosphatase, lantibiotic regulatory protein MprB
ecsA_2, CUM93459.1, CUM93474.1, arlR_2, prrB -> Mixed, incl. Signal transduction histidine kinase/phosphatase, lantibiotic regulatory protein MprB, and OmpR/PhoB-type DNA-binding domain
drrA_1, CUM82628.1, CUM82642.1, CUM82658.1, lchA1 -> ABC-2 family transporter protein, and ATPases associated with a variety of cellular activities
CUM94040.1, CUM94052.1, CUM94064.1, srrA_2, kdpD_1, CUM94106.1 -> Mixed, incl. Alanine transport, and Porin activity
sigM_1, CUM71201.1, ybhF_1, CUM71221.1, walR_1, CUM71379.1, walK_1, ybhF_2, CUM71420.1, CUM89228.1, ybhF_5, CUM89252.1, sigC, walR_4, CUM95074.1, walK_3, ybhF_6, CUM95112.1, CUM98362.1, sigM_2, CUN20070.1, ybhF_7, CUN20083.1, CUN20100.1, CUN20109.1 -> Mixed, incl. Vancomycin resistance, and ABC-2 family transporter protein
walR_1, CUM71379.1, walK_1, ybhF_2, CUM71420.1, walR_4, CUM95074.1, walK_3, ybhF_6, CUM95112.1 -> Mixed, incl. ABC-2 family transporter protein, and VanZ like family
walR_1, CUM71379.1, walK_1, ybhF_2, CUM71420.1 -> Mixed, incl. VanZ-like, and ABC-2 family transporter protein
walR_4, CUM95074.1, walK_3, ybhF_6, CUM95112.1 -> Mixed, incl. ABC-2 family transporter protein, and VanZ like family
sigM_1, CUM71201.1, ybhF_1, CUM71221.1, sigM_2, CUN20070.1, ybhF_7, CUN20083.1 -> Mixed, incl. DNA-directed RNA polymerase, and Sigma-70, region 4
rimP, nusA, CUM76160.1, infB, rbfA, nrnA, truB, ribF -> Mixed, incl. Ribosomal small subunit biogenesis, and Initiation factor
hgdC_1, hgdC_2, bcrB, CUM97944.1, phoP, yycG_3, yhhT -> Mixed, incl. FldB/FldC dehydratase alpha/beta subunit, and AI-2E family transporter
adhR, CUM93262.1, CUM93275.1, CUM93287.1, CUM93300.1, tipA_1, CUM93319.1, CUM93333.1, CUM93343.1, CUM93354.1, CUM93911.1, tipA_2, CUN05926.1, mta_2, CUN05956.1 -> Mixed, incl. Helix_turn_helix, mercury resistance, and Protein of unknown function (DUF4230)
tipA_1, CUM93319.1, CUM93333.1, CUM93343.1, CUM93354.1 -> Protein of unknown function (DUF4230), and MerR-type HTH domain
adhR, CUM93911.1, tipA_2, CUN05926.1, mta_2, CUN05956.1 -> Helix_turn_helix, mercury resistance, and Chloride channel, core
panT, CUM69207.1, ecfT_1, ecfA2, ecfA1_2, trmL, lrp, hypE_1, CUM70352.1, CUM70364.1, cobQ, cobT, cobP, cobS, cobU, CUM73503.1, cobD-2, bioY2, oppB, oppC, gsiA_1, gsiA_2, oppA, btuR, hemL1, cbiK_1, CUM93536.1, btuC, fhuC, CUM94120.1, ykoD, ecfT_2, cobD, cbiC, cbiD, cbiF, CUM94498.1, cbiH, cbiT, cobB_1, cbiK_2, CUM94561.1, CUM96288.1, CUM96301.1, CUM96316.1, CUM96330.1, folT, ribU, cysG_1, hemB, hemL, hemA, hemC, cysG_2 -> Mixed, incl. Tetrapyrrole biosynthetic process, and ECF transporter, substrate-specific component
cobQ, cobT, cobP, cobS, cobU, CUM73503.1, cobD-2, btuR, hemL1, cbiK_1, CUM93536.1, btuC, fhuC, cobD, cbiC, cbiD, cbiF, CUM94498.1, cbiH, cbiT, cobB_1, cbiK_2, CUM94561.1, CUM96288.1, CUM96301.1, CUM96316.1, CUM96330.1, cysG_1, hemB, hemL, hemA, hemC, cysG_2 -> Tetrapyrrole biosynthetic process, and ABC transporter, BtuC-like
cobQ, cobT, cobP, cobS, cobU, CUM73503.1, cobD-2, btuR, hemL1, cbiK_1, cobD, cbiC, cbiD, cbiF, CUM94498.1, cbiH, cbiT, cobB_1, cbiK_2, cysG_1, hemB, hemL, hemA, hemC, cysG_2 -> Tetrapyrrole biosynthetic process
cobQ, cobT, cobP, cobS, cobU, CUM73503.1, cobD-2, btuR, cbiK_1, cobD, cbiC, cbiD, cbiF, CUM94498.1, cbiH, cbiT, cobB_1, cbiK_2 -> Cobalamin metabolic process
cobQ, cobD, cbiC, cbiD, cbiF, CUM94498.1, cbiH, cbiT, cobB_1, cbiK_2 -> Cobalamin metabolic process
cbiC, cbiF, CUM94498.1, cbiH, cbiT -> Tetrapyrrole methylase, and Cobalamin metabolic process
cobT, cobP, cobS, cobU, cobD-2, btuR -> Cobalamin biosynthesis, and Cobinamide phosphate guanylyltransferase activity
cysG_1, hemB, hemL, hemA, hemC, cysG_2 -> Porphyrin biosynthesis
panT, CUM69207.1, ecfT_1, ecfA2, ecfA1_2, trmL, lrp, hypE_1, CUM70352.1, CUM70364.1, bioY2, oppB, oppC, gsiA_1, gsiA_2, oppA, CUM94120.1, ykoD, ecfT_2, folT, ribU -> Mixed, incl. ECF transporter, substrate-specific component, and Amide transport
panT, CUM69207.1, ecfT_1, ecfA2, ecfA1_2, trmL, lrp, hypE_1, CUM70352.1, CUM70364.1, bioY2, CUM94120.1, ykoD, ecfT_2, folT, ribU -> Mixed, incl. ECF transporter, substrate-specific component, and ABC transporter, CbiO/EcfA subunit
ecfT_1, ecfA2, ecfA1_2, bioY2, CUM94120.1, ykoD, ecfT_2 -> ABC transporter, CbiO/EcfA subunit, and Cobalt transport protein
trmL, lrp, hypE_1, CUM70352.1, CUM70364.1 -> Mixed, incl. Protein dehydration, and Dimeric alpha-beta barrel
